# LOC104826254 targets

Organism: Tarenaya hassleriana
Source: PlantRegMap
Method: promoter scan with the factor's binding motif, no further support

Genes with the motif in their promoter (407):
LOC104798428, LOC104798573, LOC104798574, LOC104798614, LOC104798627, LOC104798847, LOC104798876, LOC104799017, LOC104799065, LOC104799221, LOC104799371, LOC104799380, LOC104799381, LOC104799454, LOC104799574, LOC104799577, LOC104799608, LOC104799652, LOC104799714, LOC104799757, LOC104799878, LOC104800015, LOC104800021, LOC104800058, LOC104800164,
LOC104800556, LOC104800563, LOC104800603, LOC104800627, LOC104800714, LOC104800716, LOC104800751, LOC104800900, LOC104800983, LOC104801006, LOC104801092, LOC104801194, LOC104801229, LOC104801233, LOC104801343, LOC104801351, LOC104801360, LOC104801401, LOC104801402, LOC104801449, LOC104801450, LOC104801532, LOC104801564, LOC104801592, LOC104801673,
LOC104801676, LOC104801685, LOC104801709, LOC104802013, LOC104802017, LOC104802142, LOC104802282, LOC104802437, LOC104802446, LOC104802526, LOC104802529, LOC104802531, LOC104802616, LOC104802641, LOC104802900, LOC104802919, LOC104803056, LOC104803094, LOC104803114, LOC104803137, LOC104803169, LOC104803222, LOC104803530, LOC104803559, LOC104803638,
LOC104803697, LOC104803736, LOC104803892, LOC104803993, LOC104804001, LOC104804056, LOC104804067, LOC104804080, LOC104804082, LOC104804201, LOC104804413, LOC104804419, LOC104804422, LOC104804448, LOC104804525, LOC104804527, LOC104804571, LOC104804621, LOC104804696, LOC104804737, LOC104804763, LOC104804764, LOC104804769, LOC104804884, LOC104805071,
LOC104805143, LOC104805208, LOC104805259, LOC104805365, LOC104805435, LOC104805436, LOC104805627, LOC104805662, LOC104805688, LOC104805828, LOC104805911, LOC104805963, LOC104806002, LOC104806003, LOC104806117, LOC104806169, LOC104806198, LOC104806220, LOC104806285, LOC104806364, LOC104806395, LOC104806398, LOC104806460, LOC104806606, LOC104806709,
LOC104806830, LOC104806973, LOC104807018, LOC104807131, LOC104807165, LOC104807395, LOC104807402, LOC104807716, LOC104807816, LOC104807848, LOC104807878, LOC104807895, LOC104807897, LOC104807899, LOC104807928, LOC104808016, LOC104808017, LOC104808018, LOC104808028, LOC104808082, LOC104808152, LOC104808153, LOC104808323, LOC104808386, LOC104808396,
LOC104808469, LOC104808630, LOC104808716, LOC104808737, LOC104808788, LOC104808960, LOC104809009, LOC104809042, LOC104809087, LOC104809229, LOC104809258, LOC104809296, LOC104809450, LOC104809483, LOC104809515, LOC104809516, LOC104809533, LOC104809756, LOC104809804, LOC104809901, LOC104809992, LOC104810077, LOC104810117, LOC104810227, LOC104810356,
LOC104810361, LOC104810403, LOC104810418, LOC104810504, LOC104810552, LOC104810553, LOC104810697, LOC104810963, LOC104811071, LOC104811143, LOC104811183, LOC104811272, LOC104811471, LOC104811619, LOC104811710, LOC104811746, LOC104811778, LOC104811881, LOC104811943, LOC104811990, LOC104812142, LOC104812195, LOC104812202, LOC104812282, LOC104812295,
LOC104812572, LOC104812713, LOC104812722, LOC104812770, LOC104812799, LOC104813052, LOC104813058, LOC104813192, LOC104813358, LOC104813398, LOC104813532, LOC104813533, LOC104813677, LOC104813698, LOC104813707, LOC104813822, LOC104813847, LOC104813907, LOC104813958, LOC104814012, LOC104814171, LOC104814194, LOC104814280, LOC104814304, LOC104814545,
LOC104814550, LOC104814563, LOC104814569, LOC104814587, LOC104814623, LOC104814818, LOC104814879, LOC104815060, LOC104815064, LOC104815104, LOC104815149, LOC104815232, LOC104815347, LOC104815348, LOC104815409, LOC104815426, LOC104815555, LOC104815605, LOC104816151, LOC104816232, LOC104816324, LOC104816326, LOC104816592, LOC104816757, LOC104816784,
LOC104816831, LOC104816983, LOC104817006, LOC104817074, LOC104817156, LOC104817157, LOC104817161, LOC104817217, LOC104817276, LOC104817324, LOC104817395, LOC104817485, LOC104817946, LOC104818026, LOC104818028, LOC104818056, LOC104818066, LOC104818081, LOC104818104, LOC104818129, LOC104818251, LOC104818292, LOC104818563, LOC104818622, LOC104818662,
LOC104818766, LOC104818797, LOC104819008, LOC104819152, LOC104819166, LOC104819196, LOC104819225, LOC104819291, LOC104819304, LOC104819331, LOC104819382, LOC104819387, LOC104819395, LOC104819461, LOC104819618, LOC104819814, LOC104819862, LOC104819869, LOC104819928, LOC104820071, LOC104820088, LOC104820092, LOC104820165, LOC104820170, LOC104820336,
LOC104820448, LOC104820466, LOC104820506, LOC104820507, LOC104820564, LOC104820701, LOC104820797, LOC104820924, LOC104820941, LOC104821030, LOC104821053, LOC104821143, LOC104821244, LOC104821344, LOC104821349, LOC104821350, LOC104821378, LOC104821381, LOC104821615, LOC104821630, LOC104821860, LOC104821983, LOC104822002, LOC104822220, LOC104822361,
LOC104822434, LOC104822488, LOC104822538, LOC104822572, LOC104822609, LOC104822625, LOC104822935, LOC104822964, LOC104823271, LOC104823279, LOC104823280, LOC104823330, LOC104823470, LOC104823500, LOC104823592, LOC104823603, LOC104823666, LOC104823681, LOC104823692, LOC104823868, LOC104823920, LOC104823933, LOC104824008, LOC104824042, LOC104824071,
LOC104824163, LOC104824170, LOC104824353, LOC104824469, LOC104824574, LOC104824652, LOC104824697, LOC104824705, LOC104824707, LOC104824708, LOC104824709, LOC104824769, LOC104824780, LOC104824908, LOC104825032, LOC104825102, LOC104825295, LOC104825307, LOC104825312, LOC104825457, LOC104825504, LOC104825566, LOC104825638, LOC104825670, LOC104825741,
LOC104825761, LOC104825871, LOC104825933, LOC104826070, LOC104826205, LOC104826274, LOC104826307, LOC104826312, LOC104826351, LOC104826433, LOC104826606, LOC104826813, LOC104827000, LOC104827001, LOC104827068, LOC104827170, LOC104827217, LOC104827219, LOC104827376, LOC104827679, LOC104827705, LOC104827718, LOC104827728, TRNAA-AGC, TRNAC-GCA,
TRNAG-CCC, TRNAG-UCC, TRNAN-GUU, TRNAP-CGG, TRNAP-UGG, TRNAR-CCU, TRNAT-AGU

Product: probable WRKY transcription factor 21
